L-serine biosynthesis in Candidatus Ishikawaella capsulata Mpkobe

Class: Amino-acid biosynthesis. Proteins placed by automatic annotation (unreviewed entries).

Sub-pathway: L-serine from 3-phospho-D-glycerate
Step 2 of 3: phosphoserine transaminase (EC 2.6.1.52). Genes: serC (ICMP_381, C5WD28)
  O-phospho-L-serine + 2-oxoglutarate = 3-phosphooxypyruvate + L-glutamate [RHEA:14329]
  4-(phosphooxy)-L-threonine + 2-oxoglutarate = (R)-3-hydroxy-2-oxo-4-phosphooxybutanoate + L-glutamate [RHEA:16573]
